UDP-alpha-D-glucuronate biosynthesis in Nocardia alba

Class: Nucleotide-sugar biosynthesis. Proteins placed by automatic annotation (unreviewed entries).

Sub-pathway: UDP-alpha-D-glucuronate from UDP-alpha-D-glucose
Step 1 of 1: UDP-glucose 6-dehydrogenase (EC 1.1.1.22). Genes: DFR71_1504 (A0A4R1FZ44)
  UDP-alpha-D-glucose + 2 NAD(+) + H2O = UDP-alpha-D-glucuronate + 2 NADH + 3 H(+) [RHEA:23596]
